Benzoate degradation - Aeromonas simiae
KEGG pathway asim00362
Organism: Aeromonas simiae (Prokaryotes > Bacteria > other Gammaproteobacteria > Aeromonas)
The steps and any description are KEGG's general ones. This genome's genes are matched to them by orthology.
Class: Metabolism > Xenobiotics biodegradation and metabolism

Reactions
* 2-Oxo-2,3-dihydrofuran-5-acetate => 3-Oxoadipate. 2-Oxo-2,3-dihydrofuran-5-acetate + H2O <=> 3-Oxoadipate (R02991, EC 3.1.1.24). Catalysed by 3-oxoadipate enol-lactonase: FE240_09855.
* Cyclohexane-1-carboxylate => trans-4-Hydroxycyclohexanecarboxylate. Cyclohexane-1-carboxylate + 2 Reduced ferredoxin + Oxygen + 2 H+ <=> trans-4-Hydroxycyclohexanecarboxylate + 2 Oxidized ferredoxin + H2O (R13327, EC 1.14.15.40). Catalysed by ferredoxin, 2Fe-2S: fdx (FE240_12460).
* Catechol => 2-Hydroxymuconate semialdehyde. Catechol + Oxygen <=> 2-Hydroxymuconate semialdehyde (R00816, EC 1.13.11.2). Catalysed by catechol 2,3-dioxygenase: FE240_03490.
* 2-Hydroxy-2,4-pentadienoate => 4-Hydroxy-2-oxopentanoate. 2-Hydroxy-2,4-pentadienoate + H2O <=> 4-Hydroxy-2-oxopentanoate (R02601, EC 4.2.1.80). Catalysed by 2-oxopent-4-enoate/cis-2-oxohex-4-enoate hydratase: dmpE (FE240_03500).
* 4-Hydroxy-2-oxopentanoate => Acetaldehyde + Pyruvate. Acetaldehyde + Pyruvate <=> 4-Hydroxy-2-oxopentanoate (R00750, EC 4.1.3.39). Catalysed by 4-hydroxy-2-oxovalerate/4-hydroxy-2-oxohexanoate aldolase: dmpG (FE240_03470).
* Acetaldehyde <=> Acetyl-CoA. Acetaldehyde + CoA + NAD+ <=> Acetyl-CoA + NADH + H+ (R00228, EC 1.2.1.10). Catalysed by acetaldehyde/propanal dehydrogenase: FE240_03465.
* 2-Hydroxymuconate semialdehyde => 2-Hydroxymuconate. 2-Hydroxymuconate semialdehyde + NAD+ + H2O <=> 2-Hydroxymuconate + NADH + H+ (R02762, EC 1.2.1.85). Catalysed by aminomuconate-semialdehyde/2-hydroxymuconate-6-semialdehyde dehydrogenase: FE240_03495.
* 2-Hydroxymuconate <=> gamma-Oxalocrotonate (R03966, EC 5.3.2.6). Catalysed by 4-oxalocrotonate tautomerase: FE240_03480.
* gamma-Oxalocrotonate => 2-Hydroxy-2,4-pentadienoate. gamma-Oxalocrotonate <=> 2-Hydroxy-2,4-pentadienoate + CO2 (R02602, EC 4.1.1.77). Catalysed by 2-oxo-3-hexenedioate decarboxylase: dmpH (FE240_03475).
* 3-Oxoadipyl-CoA => Succinyl-CoA + Acetyl-CoA. Succinyl-CoA + Acetyl-CoA <=> CoA + 3-Oxoadipyl-CoA (R00829, EC 2.3.1.16). Catalysed by acetyl-CoA acyltransferase: fadI (FE240_07245), fadA (FE240_18430).
* 2-Carboxy-2,5-dihydro-5-oxofuran-2-acetate <=> 2-Oxo-2,3-dihydrofuran-5-acetate. 2-Carboxy-2,5-dihydro-5-oxofuran-2-acetate <=> 2-Oxo-2,3-dihydrofuran-5-acetate + CO2 (R03470, EC 4.1.1.44). Catalysed by 4-carboxymuconolactone decarboxylase: FE240_02065.
* 3-Hydroxypimeloyl-CoA => 3-Oxopimeloyl-CoA. 3-Hydroxypimeloyl-CoA + NAD+ <=> 3-Oxopimeloyl-CoA + NADH + H+ (R05305, EC 1.1.1.35). Catalysed by 3-hydroxyacyl-CoA dehydrogenase / enoyl-CoA hydratase / 3-hydroxybutyryl-CoA epimerase: fadJ (FE240_07250); 3-hydroxyacyl-CoA dehydrogenase / enoyl-CoA hydratase / 3-hydroxybutyryl-CoA epimerase / enoyl-CoA isomerase: fadB (FE240_18435).
* 3-Oxopimeloyl-CoA => Glutaryl-CoA. 3-Oxopimeloyl-CoA + CoA <=> Glutaryl-CoA + Acetyl-CoA (R05586, EC 2.3.1.16). Catalysed by acetyl-CoA acyltransferase: fadI, fadA.
* Crotonoyl-CoA => (S)-3-Hydroxybutanoyl-CoA. (S)-3-Hydroxybutanoyl-CoA <=> Crotonoyl-CoA + H2O (R03026, EC 4.2.1.17). Catalysed by 3-hydroxyacyl-CoA dehydrogenase / enoyl-CoA hydratase / 3-hydroxybutyryl-CoA epimerase: fadJ; 3-hydroxyacyl-CoA dehydrogenase / enoyl-CoA hydratase / 3-hydroxybutyryl-CoA epimerase / enoyl-CoA isomerase: fadB.
* Acetoacetyl-CoA => Acetyl-CoA. 2 Acetyl-CoA <=> CoA + Acetoacetyl-CoA (R00238, EC 2.3.1.16, 2.3.1.9). Catalysed by acetyl-CoA C-acetyltransferase: FE240_08445; acetyl-CoA acyltransferase: fadI, fadA.
* 3-Hydroxybenzoate => 2,5-Dihydroxybenzoate. 3-Hydroxybenzoate + Oxygen + NADH + H+ <=> 2,5-Dihydroxybenzoate + NAD+ + H2O (R02589, EC 1.14.13.24). Catalysed by 3-hydroxybenzoate 6-monooxygenase: FE240_04935.
* 3-Sulfocatechol => 2-Hydroxymuconate. 3-Sulfocatechol + Oxygen + H2O <=> 2-Hydroxymuconate + Sulfite (R07795, EC 1.13.11.2). Catalysed by catechol 2,3-dioxygenase: FE240_03490.
* Benzoate => (1R,6S)-1,6-Dihydroxycyclohexa-2,4-diene-1-carboxylate. Benzoate + NADH + H+ + Oxygen <=> (1R,6S)-1,6-Dihydroxycyclohexa-2,4-diene-1-carboxylate + NAD+ (R05621, EC 1.14.12.10). Catalysed by benzoate/toluate 1,2-dioxygenase subunit alpha: FE240_08785; benzoate/toluate 1,2-dioxygenase subunit beta: benB (FE240_08790); benzoate/toluate 1,2-dioxygenase reductase component: FE240_08795.
* (1R,6S)-1,6-Dihydroxycyclohexa-2,4-diene-1-carboxylate => Catechol. (1R,6S)-1,6-Dihydroxycyclohexa-2,4-diene-1-carboxylate + NAD+ <=> Catechol + NADH + CO2 + H+ (R00813, EC 1.3.1.25). Catalysed by dihydroxycyclohexadiene carboxylate dehydrogenase: FE240_08800.
* Benzoate => (1R,6S)-1,6-Dihydroxycyclohexa-2,4-diene-1-carboxylate. Benzoate + NADPH + H+ + Oxygen <=> (1R,6S)-1,6-Dihydroxycyclohexa-2,4-diene-1-carboxylate + NADP+ (R05622, EC 1.14.12.10). Catalysed by benzoate/toluate 1,2-dioxygenase subunit alpha: FE240_08785; benzoate/toluate 1,2-dioxygenase subunit beta: benB; benzoate/toluate 1,2-dioxygenase reductase component: FE240_08795.

Modules complete in this genome
* Benzoate degradation, benzoate => catechol / methylbenzoate => methylcatechol (M00551)
* Catechol meta-cleavage, catechol => acetyl-CoA / 4-methylcatechol => propanoyl-CoA (M00569)
